Pathway: Pentose phosphate pathway - Mycobacterium florentinum
KEGG pathway mfj00030
Organism: Mycobacterium florentinum (Prokaryotes > Bacteria > Actinomycetota > Mycobacterium)
Projected from a reference pathway through KEGG orthologs, so not all of it need apply to this organism.
Class: Metabolism > Carbohydrate metabolism

The pentose phosphate pathway is a process of glucose turnover that produces NADPH as reducing equivalents and pentoses as essential parts of nucleotides. There are two different phases in the pathway. One is irreversible oxidative phase in which glucose-6P is converted to ribulose-5P by oxidative decarboxylation, and NADPH is generated. The other is reversible non-oxidative phase in which phosphorylated sugars are interconverted to generate xylulose-5P, ribulose-5P, and ribose-5P. Phosphoribosyl pyrophosphate (PRPP) formed from ribose-5P is an activated compound used in the biosynthesis of histidine and purine/pyrimidine nucleotides. This pathway map also shows the Entner-Doudoroff pathway where 6-P-gluconate is dehydrated and then cleaved into pyruvate and glyceraldehyde-3P.

Pentose phosphate pathway (Pentose phosphate cycle) (module M00004, complete in this genome):
1. beta-D-Glucose 6-phosphate => D-Glucono-1,5-lactone 6-phosphate. beta-D-Glucose 6-phosphate + NADP+ <=> D-Glucono-1,5-lactone 6-phosphate + NADPH + H+ (R02736, EC 1.1.1.363, 1.1.1.49). Catalysed by glucose-6-phosphate 1-dehydrogenase: zwf (MFLOJ_04180), zwf2 (MFLOJ_11410), zwf1 (MFLOJ_47650). Alternatively: beta-D-Glucose 6-phosphate + NAD+ <=> D-Glucono-1,5-lactone 6-phosphate + NADH + H+ (R10907, EC 1.1.1.363). Catalysed by glucose-6-phosphate 1-dehydrogenase: zwf, zwf2, zwf1.
2. D-Glucono-1,5-lactone 6-phosphate => 6-Phospho-D-gluconate. D-Glucono-1,5-lactone 6-phosphate + H2O <=> 6-Phospho-D-gluconate (R02035, EC 3.1.1.31). Catalysed by 6-phosphogluconolactonase: pgl (MFLOJ_11430).
3. 6-Phospho-D-gluconate => D-Ribulose 5-phosphate. 6-Phospho-D-gluconate + NADP+ <=> D-Ribulose 5-phosphate + CO2 + NADPH + H+ (R01528, EC 1.1.1.44). Catalysed by 6-phosphogluconate dehydrogenase: gnd (MFLOJ_06240), gnd2 (MFLOJ_47660). Alternatively: 6-Phospho-D-gluconate + NAD+ <=> D-Ribulose 5-phosphate + CO2 + NADH + H+ (R10221, EC 1.1.1.343). Catalysed by 6-phosphogluconate dehydrogenase: gnd, gnd2.
4. D-Ribulose 5-phosphate <=> D-Xylulose 5-phosphate (R01529, EC 5.1.3.1). Catalysed by ribulose-phosphate 3-epimerase: rpe (MFLOJ_11780).
5. From the product of step 3: D-Ribulose 5-phosphate <=> D-Ribose 5-phosphate. D-Ribose 5-phosphate <=> D-Ribulose 5-phosphate (R01056, EC 5.3.1.6). Catalysed by ribose 5-phosphate isomerase B: rpiB (MFLOJ_52160).
6. D-Ribose 5-phosphate + D-Xylulose 5-phosphate <=> Sedoheptulose 7-phosphate + D-Glyceraldehyde 3-phosphate. Sedoheptulose 7-phosphate + D-Glyceraldehyde 3-phosphate <=> D-Ribose 5-phosphate + D-Xylulose 5-phosphate (R01641, EC 2.2.1.1). Catalysed by transketolase: tkt (MFLOJ_11390).
7. Sedoheptulose 7-phosphate + D-Glyceraldehyde 3-phosphate <=> D-Erythrose 4-phosphate + D-Fructose 6-phosphate (R08575, EC 2.2.1.2). Catalysed by transaldolase: tal_1 (MFLOJ_11400), tal_2 (MFLOJ_19490).
8. D-Erythrose 4-phosphate + D-Xylulose 5-phosphate <=> D-Fructose 6-phosphate + D-Glyceraldehyde 3-phosphate. D-Fructose 6-phosphate + D-Glyceraldehyde 3-phosphate <=> D-Erythrose 4-phosphate + D-Xylulose 5-phosphate (R01067, EC 2.2.1.1). Catalysed by transketolase: tkt.
9. D-Fructose 6-phosphate <=> alpha-D-Glucose 6-phosphate. alpha-D-Glucose 6-phosphate <=> D-Fructose 6-phosphate (R13199, EC 5.3.1.9). Catalysed by glucose-6-phosphate isomerase: pgi (MFLOJ_45630).
10. alpha-D-Glucose 6-phosphate <=> beta-D-Glucose 6-phosphate (R02739, EC 5.3.1.9). Catalysed by glucose-6-phosphate isomerase: pgi.

Formaldehyde assimilation, ribulose monophosphate pathway (module M00345, partly present):
1. D-Ribulose 5-phosphate + Formaldehyde <=> D-arabino-Hex-3-ulose 6-phosphate. Reaction R05338. No gene is listed for this step.
2. D-arabino-Hex-3-ulose 6-phosphate <=> D-Fructose 6-phosphate. Reaction R05339. No gene is listed for this step.
3. D-Fructose 6-phosphate => D-Fructose 1,6-bisphosphate. ATP + D-Fructose 6-phosphate <=> ADP + D-Fructose 1,6-bisphosphate (R00756, EC 2.7.1.11). Catalysed by ATP-dependent phosphofructokinase / diphosphate-dependent phosphofructokinase: pfkA (MFLOJ_17410).
4. D-Fructose 1,6-bisphosphate <=> D-Glyceraldehyde 3-phosphate. D-Fructose 1,6-bisphosphate <=> Glycerone phosphate + D-Glyceraldehyde 3-phosphate (R01068, EC 4.1.2.13). Catalysed by fructose-bisphosphate aldolase, class I: MFLOJ_34040; fructose-bisphosphate aldolase, class II: fba (MFLOJ_29090).

Further reactions:
* D-Ribose 5-phosphate <=> 5-Phospho-alpha-D-ribose 1-diphosphate. ATP + D-Ribose 5-phosphate <=> AMP + 5-Phospho-alpha-D-ribose 1-diphosphate (R01049, EC 2.7.6.1). Catalysed by ribose-phosphate pyrophosphokinase: prs (MFLOJ_46740).
* D-Xylulose 5-phosphate => D-Glyceraldehyde 3-phosphate. D-Xylulose 5-phosphate + Orthophosphate <=> Acetyl phosphate + D-Glyceraldehyde 3-phosphate + H2O (R01621, EC 4.1.2.9). Catalysed by xylulose-5-phosphate/fructose-6-phosphate phosphoketolase: xfp (MFLOJ_05990).
* D-Fructose 6-phosphate <=> D-Fructose 1,6-bisphosphate. Diphosphate + D-Fructose 6-phosphate <=> Orthophosphate + D-Fructose 1,6-bisphosphate (R00764, EC 2.7.1.90). Catalysed by ATP-dependent phosphofructokinase / diphosphate-dependent phosphofructokinase: pfkA.
* D-Fructose 1,6-bisphosphate => D-Fructose 6-phosphate. D-Fructose 1,6-bisphosphate + H2O <=> D-Fructose 6-phosphate + Orthophosphate (R00762, EC 3.1.3.11). Catalysed by fructose-1,6-bisphosphatase II: glpX (MFLOJ_47410).
* alpha-D-Glucose 6-phosphate <=> beta-D-Fructose 6-phosphate (R02740, EC 5.3.1.9). Catalysed by glucose-6-phosphate isomerase: pgi.
* D-Gluconic acid => 6-Phospho-D-gluconate. ATP + D-Gluconic acid <=> ADP + 6-Phospho-D-gluconate (R01737, EC 2.7.1.12). Catalysed by gluconokinase: aroK_1 (MFLOJ_03140).
* D-Glucono-1,5-lactone => D-Gluconic acid. D-Glucono-1,5-lactone + H2O <=> D-Gluconic acid (R01519, EC 3.1.1.17). Catalysed by gluconolactonase: gnl (MFLOJ_28400).
* D-Ribose <=> D-Ribose 5-phosphate. ATP + D-Ribose <=> ADP + D-Ribose 5-phosphate (R01051, EC 2.7.1.15). Catalysed by ribokinase: rbsK (MFLOJ_52720).
* alpha-D-Ribose 1-phosphate <=> D-Ribose 5-phosphate (R01057, EC 5.4.2.2). Catalysed by phosphoglucomutase: pgm (MFLOJ_18780).
* 2-Deoxy-D-ribose 5-phosphate <=> D-Glyceraldehyde 3-phosphate. 2-Deoxy-D-ribose 5-phosphate <=> D-Glyceraldehyde 3-phosphate + Acetaldehyde (R01066, EC 4.1.2.4). Catalysed by deoxyribose-phosphate aldolase: deoC (MFLOJ_27760).
* Deoxyribose <=> 2-Deoxy-D-ribose 5-phosphate. 2-Deoxy-D-ribose 5-phosphate + ADP <=> Deoxyribose + ATP (R02750, EC 2.7.1.15). Catalysed by ribokinase: rbsK.

Modules complete in this genome:
* Pentose phosphate pathway (Pentose phosphate cycle) (M00004)
* PRPP biosynthesis, ribose-5P => PRPP (M00005)
* Pentose phosphate pathway, oxidative phase, glucose-6P => ribulose-5P (M00006)
* Pentose phosphate pathway, non-oxidative phase, fructose-6P => ribose-5P (M00007)
